Pathway: Chloroalkane and chloroalkene degradation - Vibrio nigripulchritudo
KEGG pathway vni00625
Organism: Vibrio nigripulchritudo (Prokaryotes > Bacteria > other Gammaproteobacteria > Vibrio)
Projected from a reference pathway through KEGG orthologs, so not all of it need apply to this organism.
Class: Metabolism > Xenobiotics biodegradation and metabolism

[Reactions]
* Chloroacetaldehyde => Chloroacetic acid. Chloroacetaldehyde + NAD+ + H2O <=> Chloroacetic acid + NADH + H+ (R05286, EC 1.2.1.3). Catalysed by aldehyde dehydrogenase (NAD+): VIBNI_A0852, VIBNI_A0960, cddD (VIBNI_A1233).
* trans-3-Chloro-2-propene-1-ol => trans-3-Chloroallyl aldehyde. trans-3-Chloro-2-propene-1-ol + NAD+ <=> trans-3-Chloroallyl aldehyde + NADH + H+ (R05233, EC 1.1.1.1). Catalysed by S-(hydroxymethyl)glutathione dehydrogenase / alcohol dehydrogenase: frmA (VIBNI_A0638); acetaldehyde dehydrogenase / alcohol dehydrogenase: adhE (VIBNI_A0888); alcohol dehydrogenase, propanol-preferring: adhT (VIBNI_A3310); alcohol dehydrogenase: adhB (VIBNI_B0861).
* trans-3-Chloroallyl aldehyde => trans-3-Chloroacrylic acid. trans-3-Chloroallyl aldehyde + H2O <=> trans-3-Chloroacrylic acid + 2 H+ (R05237, EC 1.2.1.3). Catalysed by aldehyde dehydrogenase (NAD+): VIBNI_A0852, VIBNI_A0960, cddD.
* cis-3-Chloro-2-propene-1-ol => cis-3-Chloroallyl aldehyde. cis-3-Chloro-2-propene-1-ol + NAD+ <=> cis-3-Chloroallyl aldehyde + NADH + H+ (R05234, EC 1.1.1.1). Catalysed by S-(hydroxymethyl)glutathione dehydrogenase / alcohol dehydrogenase: frmA; acetaldehyde dehydrogenase / alcohol dehydrogenase: adhE; alcohol dehydrogenase, propanol-preferring: adhT; alcohol dehydrogenase: adhB.
* cis-3-Chloroallyl aldehyde => cis-3-Chloroacrylic acid. cis-3-Chloroallyl aldehyde + H2O <=> cis-3-Chloroacrylic acid + 2 H+ (R05238, EC 1.2.1.3). Catalysed by aldehyde dehydrogenase (NAD+): VIBNI_A0852, VIBNI_A0960, cddD.
